Pathway: Vitamin B6 metabolism - Thermococcus aciditolerans
KEGG pathway them00750
Organism: Thermococcus aciditolerans (Prokaryotes > Archaea > Methanobacteriota > Thermococcus)
The steps and any description are KEGG's general ones. This genome's genes are matched to them by orthology.
Class: Metabolism > Metabolism of cofactors and vitamins

Reactions:
D-Ribose 5-phosphate + D-Glyceraldehyde 3-phosphate + L-Glutamine => Pyridoxal phosphate. D-Ribose 5-phosphate + D-Glyceraldehyde 3-phosphate + L-Glutamine <=> Pyridoxal phosphate + L-Glutamate + 3 H2O + Orthophosphate (R10089, EC 4.3.3.6). Catalysed by pyridoxal 5'-phosphate synthase pdxS subunit: pdxS (FPV09_07225); pyridoxal 5'-phosphate synthase pdxT subunit: pdxT (FPV09_07220).
O-Phospho-4-hydroxy-L-threonine => 4-Hydroxy-L-threonine. O-Phospho-4-hydroxy-L-threonine + H2O <=> 4-Hydroxy-L-threonine + Orthophosphate (R05086, EC 4.2.3.1). Catalysed by threonine synthase: FPV09_00565, FPV09_05800, FPV09_05970, thrC (FPV09_10145).

Modules complete in this genome:
Pyridoxal phosphate biosynthesis, R5P + glyceraldehyde-3P + glutamine => pyridoxal-P (M00916)
